A KEGG organism pathway
Organism: Tetragenococcus halophilus NBRC 12172 (Prokaryotes > Bacteria > Bacilli > Tetragenococcus)
Genes are placed on KEGG's reference pathway by orthology. The organism may not use every step.

Reactions:
* L-Leucine <=> 4-Methyl-2-oxopentanoate. L-Leucine + 2-Oxoglutarate <=> 4-Methyl-2-oxopentanoate + L-Glutamate (R01090, EC 2.6.1.42). Catalysed by branched-chain amino acid aminotransferase: ilvE (TEH_05710).
* Enzyme N6-(dihydrolipoyl)lysine => Enzyme N6-(lipoyl)lysine. Enzyme N6-(dihydrolipoyl)lysine + NAD+ <=> Enzyme N6-(lipoyl)lysine + NADH + H+ (R07618, EC 1.8.1.4). Catalysed by dihydrolipoyl dehydrogenase: lpd (TEH_15260), lpd (TEH_01210).
* Acetyl-CoA + Acetoacetyl-CoA => (S)-3-Hydroxy-3-methylglutaryl-CoA. (S)-3-Hydroxy-3-methylglutaryl-CoA + CoA <=> Acetyl-CoA + H2O + Acetoacetyl-CoA (R01978, EC 2.3.3.10). Catalysed by hydroxymethylglutaryl-CoA synthase: mvaS (TEH_20250).
* (S)-3-Hydroxyisobutyrate <=> (S)-Methylmalonate semialdehyde. (S)-3-Hydroxyisobutyrate + NAD+ <=> (S)-Methylmalonate semialdehyde + NADH + H+ (R05066, EC 1.1.1.31). Catalysed by 3-hydroxyisobutyrate dehydrogenase: TEH_19170, TEH_19440.
* (S)-Methylmalonate semialdehyde => Methylmalonate. (S)-Methylmalonate semialdehyde + NAD+ + H2O <=> Methylmalonate + NADH + H+ (R03869, EC 1.2.1.3). Catalysed by aldehyde dehydrogenase (NAD+): TEH_14240.
* L-Valine <=> 3-Methyl-2-oxobutanoic acid. L-Valine + 2-Oxoglutarate <=> 3-Methyl-2-oxobutanoic acid + L-Glutamate (R01214, EC 2.6.1.42). Catalysed by branched-chain amino acid aminotransferase: ilvE.
* L-Isoleucine <=> (S)-3-Methyl-2-oxopentanoic acid. L-Isoleucine + 2-Oxoglutarate <=> (S)-3-Methyl-2-oxopentanoic acid + L-Glutamate (R02199, EC 2.6.1.42). Catalysed by branched-chain amino acid aminotransferase: ilvE.

Name of this pathway: Valine, leucine and isoleucine degradation - Tetragenococcus halophilus NBRC 12172
KEGG pathway thl00280
Class: Metabolism > Amino acid metabolism
